sulfate activation for sulfonation

Organism: Citrus sinensis
Source: SweetorangeCyc enzyme list, placed on PMN pathways by enzyme name (computationally predicted pathway/genome database)

Identifier: PWY-5340
Synonyms: sulfation pathway
Pathway class: Sulfur Compound Metabolism; Metabolite Activation
Evidence in the reference record: experimental

Summary (from the reference record of this pathway):
General Background The sulfonation of biological compounds (sulfoconjugation) is a fundamental metabolic process, in which a sulfate group is added to an oxygen moiety to form a sulfate ester bond. The sulfonation of biomolecules occurs widely and results in a dramatic change in the physicochemical property of the sulfonated compounds. Sulfonated macromolecules such as a glycosaminoglycan, heparin or a glucosinolate are involved in many important processes, such as cell adhesion, hemostasis, the viscoelastic properties of connective tissue, and plant defense mechanisms. The sulfonation of tyrosine residues has been established as a post-translational modification for many secretory and membrane proteins (see MONOMER-12487) and sulfated versions of lipids such as sphingolipids and galactoglycerolipids are found in the brain, peripheral nerves, and reproductive tissues of mammals. In addition, sulfoconjugation is important in the biotransformation of many low molecular weight compounds such as neurotransmitters and hormones, including catecholamines, iodothyronines, and steroids, and in the production of plant secondary metabolites, such as glucosinolates. Another role for sulfonation is the detoxification and removal of drugs and xenobiotics compounds [PMID 9668121]. About This Pathway In the course of sulfonation, inorganic sulfate must be activated prior to being transferred to an acceptor molecule [PMID 13851709]. In many organisms, including plants and mammals, 3'-phosphoadenylyl-sulfate (PAPS) is used as the universal sulfonate donor for all sulfotransferase reactions [PMID 13575436, 6107250]. The activation of inorganic sulfate to form PAPS is achieved by the concerted action of two enzymes. The first step is catalyzed by CPLX0-7428 (also known as ATP-sulfurylase) and involves the reaction of inorganic sulfate with ATP to form adenosine 5'-phosphosulfate (APS) and inorganic pyrophosphate (PPi). This enzyme has an unfavorable equilibrium (Keq ~ 10^-7 M) in the direction of APS formation, and it has been postulated that the reaction is driven by the hydrolysis of PPi by a ubiquitous inorganic pyrophosphatase [PMID 2821345]. In Escherichia coli K12 it was found that the enzymes couples the formation of APS to hydrolysis of GTP [PMID 8117661]. The second step is catalyzed by CPLX0-7428 and involves the reaction of APS with ATP to form PAPS and ADP. It should be mentioned that in plants most of the APS is used for biosynthesis of L-cysteine and L-methionine via the further reduction of APS to sulfide (see sulfate reduction II (assimilatory)). In mammals, however, all of the APS is converted to PAPS and used for sulfonation. In bacteria, fungi, yeast and plants the two enzymes are found as separate polypeptide chains. In mammals the enzymes are physically linked on a single bifunctional protein [PMID 8180221]. For an extensive list of sulfonation reactions using 3'-phosphoadenylyl-sulfate, please look at that compound's page.

Reactions in order:
1. H+ + sulfate + ATP => adenosine 5'-phosphosulfate + diphosphate (EC 2.7.7.4; SULFATE-ADENYLYLTRANS-RXN)
   enzyme: sulfate adenylyltransferase, encoded by ORANGE1.1G011745M.G, ORANGE1.1G012433M.G, ORANGE1.1G046289M.G
2. adenosine 5'-phosphosulfate + ATP => H+ + 3'-phosphoadenylyl-sulfate + ADP (EC 2.7.1.25; ADENYLYLSULFKIN-RXN)
   enzyme: adenylyl-sulfate kinase, encoded by ORANGE1.1G023675M.G, ORANGE1.1G023354M.G, ORANGE1.1G029630M.G

Genes (6): ORANGE1.1G011745M.G, ORANGE1.1G012433M.G, ORANGE1.1G046289M.G, ORANGE1.1G023675M.G, ORANGE1.1G023354M.G, ORANGE1.1G029630M.G
